Pentose phosphate pathway - Neopusillimonas aestuarii
KEGG pathway pud00030
Organism: Neopusillimonas aestuarii (Prokaryotes > Bacteria > Betaproteobacteria > Neopusillimonas)
Genes are placed on KEGG's reference pathway by orthology. The organism may not use every step.
Only part of this genome's gene assignments is listed here.
Class: Metabolism > Carbohydrate metabolism

## Pentose phosphate pathway, non-oxidative phase, fructose-6P => ribose-5P (module M00007, complete in this genome)
Step 1: D-Fructose 6-phosphate + D-Glyceraldehyde 3-phosphate <=> D-Erythrose 4-phosphate + D-Xylulose 5-phosphate (R01067, EC 2.2.1.1). Catalysed by transketolase: tkt (G9Q38_06675).
Step 2: D-Erythrose 4-phosphate + D-Fructose 6-phosphate <=> Sedoheptulose 7-phosphate + D-Glyceraldehyde 3-phosphate. Sedoheptulose 7-phosphate + D-Glyceraldehyde 3-phosphate <=> D-Erythrose 4-phosphate + D-Fructose 6-phosphate (R08575, EC 2.2.1.2). Catalysed by transaldolase: tal (G9Q38_13665).
Step 3: Sedoheptulose 7-phosphate + D-Glyceraldehyde 3-phosphate <=> D-Ribose 5-phosphate + D-Xylulose 5-phosphate (R01641, EC 2.2.1.1). Catalysed by transketolase: tkt.
Step 4: D-Xylulose 5-phosphate <=> D-Ribulose 5-phosphate. D-Ribulose 5-phosphate <=> D-Xylulose 5-phosphate (R01529, EC 5.1.3.1). Catalysed by ribulose-phosphate 3-epimerase: rpe (G9Q38_05200).
Step 5: D-Ribulose 5-phosphate <=> D-Ribose 5-phosphate. D-Ribose 5-phosphate <=> D-Ribulose 5-phosphate (R01056, EC 5.3.1.6). Catalysed by ribose 5-phosphate isomerase A: rpiA (G9Q38_12655).

## Pentose phosphate pathway (Pentose phosphate cycle) (module M00004, partly present)
Step 1: beta-D-Glucose 6-phosphate => D-Glucono-1,5-lactone 6-phosphate. Reaction R02736 or R10907.
Step 2: D-Glucono-1,5-lactone 6-phosphate => 6-Phospho-D-gluconate. Reaction R02035.
Step 3: 6-Phospho-D-gluconate => D-Ribulose 5-phosphate. Reaction R01528 or R10221.
Step 4: D-Ribulose 5-phosphate <=> D-Xylulose 5-phosphate. Reaction R01529 (rpe), as in step 4 of module M00007.
Step 5: From the product of step 3: D-Ribulose 5-phosphate <=> D-Ribose 5-phosphate. Reaction R01056 (rpiA), as in step 5 of module M00007.
Step 6: D-Ribose 5-phosphate + D-Xylulose 5-phosphate <=> Sedoheptulose 7-phosphate + D-Glyceraldehyde 3-phosphate. Reaction R01641 (tkt), as in step 3 of module M00007.
Step 7: Sedoheptulose 7-phosphate + D-Glyceraldehyde 3-phosphate <=> D-Erythrose 4-phosphate + D-Fructose 6-phosphate. Reaction R08575 (tal), as in step 2 of module M00007.
Step 8: D-Erythrose 4-phosphate + D-Xylulose 5-phosphate <=> D-Fructose 6-phosphate + D-Glyceraldehyde 3-phosphate. Reaction R01067 (tkt), as in step 1 of module M00007.
Step 9: D-Fructose 6-phosphate <=> alpha-D-Glucose 6-phosphate. alpha-D-Glucose 6-phosphate <=> D-Fructose 6-phosphate (R13199, EC 5.3.1.9). Catalysed by glucose-6-phosphate isomerase: pgi (G9Q38_02105).
Step 10: alpha-D-Glucose 6-phosphate <=> beta-D-Glucose 6-phosphate (R02739, EC 5.3.1.9). Catalysed by glucose-6-phosphate isomerase: pgi.

## Further reactions
D-Fructose 1,6-bisphosphate <=> D-Glyceraldehyde 3-phosphate. D-Fructose 1,6-bisphosphate <=> Glycerone phosphate + D-Glyceraldehyde 3-phosphate (R01068, EC 4.1.2.13). Catalysed by fructose-bisphosphate aldolase, class II: G9Q38_06695.
D-Ribose 5-phosphate <=> 5-Phospho-alpha-D-ribose 1-diphosphate. ATP + D-Ribose 5-phosphate <=> AMP + 5-Phospho-alpha-D-ribose 1-diphosphate (R01049, EC 2.7.6.1). Catalysed by ribose-phosphate pyrophosphokinase: G9Q38_14465.
D-Xylulose 5-phosphate => D-Glyceraldehyde 3-phosphate. D-Xylulose 5-phosphate + Orthophosphate <=> Acetyl phosphate + D-Glyceraldehyde 3-phosphate + H2O (R01621, EC 4.1.2.9). Catalysed by xylulose-5-phosphate/fructose-6-phosphate phosphoketolase: G9Q38_11495.
D-Fructose 1,6-bisphosphate => D-Fructose 6-phosphate. D-Fructose 1,6-bisphosphate + H2O <=> D-Fructose 6-phosphate + Orthophosphate (R00762, EC 3.1.3.11). Catalysed by fructose-1,6-bisphosphatase I: G9Q38_12490.
alpha-D-Glucose 6-phosphate <=> beta-D-Fructose 6-phosphate (R02740, EC 5.3.1.9). Catalysed by glucose-6-phosphate isomerase: pgi.
D-Glucose => D-Glucono-1,5-lactone. D-Glucose + Quinone <=> D-Glucono-1,5-lactone + Hydroquinone (R00305, EC 1.1.5.9). Catalysed by glucose dehydrogenase: G9Q38_08460.
alpha-D-Ribose 1-phosphate <=> D-Ribose 5-phosphate (R01057, EC 5.4.2.2). Catalysed by phosphomannomutase / phosphoglucomutase: G9Q38_14500.
D-Glucose => D-Glucono-1,5-lactone. D-Glucose + Ubiquinone <=> D-Glucono-1,5-lactone + Ubiquinol (R06620, EC 1.1.5.2). Catalysed by quinoprotein glucose dehydrogenase: G9Q38_06285.

## Modules complete in this genome
PRPP biosynthesis, ribose-5P => PRPP (M00005)
Pentose phosphate pathway, non-oxidative phase, fructose-6P => ribose-5P (M00007)
